Phosphatidylglycerol biosynthesis in Plasmodium chabaudi chabaudi

Class: Phospholipid metabolism. Proteins placed by automatic annotation (unreviewed entries).

Sub-pathway: phosphatidylglycerol from CDP-diacylglycerol
Step 1 of 2: CDP-diacylglycerol--glycerol-3-phosphate 1-phosphatidyltransferase (EC 2.7.8.5). Genes: PCHAS_0719700 (A0A4V6M948)
  a CDP-1,2-diacyl-sn-glycerol + sn-glycerol 3-phosphate = a 1,2-diacyl-sn-glycero-3-phospho-(1'-sn-glycero-3'-phosphate) + CMP + H(+) [RHEA:12593]
